L-lysine degradation via saccharopine pathway in Actinomyces marmotae

Class: Amino-acid degradation. Proteins placed by automatic annotation (unreviewed entries).

Other members. Genes: sucB (HPC72_05750, A0A6M8BAG6)
